Organism: Arthrobacter bussei. Proteins placed by automatic annotation (unreviewed entries).

Sub-pathway: L-isoleucine from 2-oxobutanoate
Step 1 of 4: acetolactate synthase (EC 2.2.1.6). Genes: FNH21_01240 (A0A7X1NM43), ilvN (FNH21_01235, A0A7X1NM49)
  2 pyruvate + H(+) = (2S)-2-acetolactate + CO2 [RHEA:25249]
Step 2 of 4: ketol-acid reductoisomerase (NADP(+)) (EC 1.1.1.86); ketol-acid reductoisomerase [NAD(P)(+)] (EC 1.1.1.383). Genes: ilvC (FNH21_01230, A0A7X1NM39)
  (2R)-2,3-dihydroxy-3-methylbutanoate + NADP(+) = (2S)-2-acetolactate + NADPH + H(+) [RHEA:22068]
  (2R,3R)-2,3-dihydroxy-3-methylpentanoate + NADP(+) = (S)-2-ethyl-2-hydroxy-3-oxobutanoate + NADPH + H(+) [RHEA:13493]
Step 3 of 4: dihydroxy-acid dehydratase (EC 4.2.1.9). Genes: ilvD (FNH21_01245, A0A7X1NM76)
  (2R)-2,3-dihydroxy-3-methylbutanoate = 3-methyl-2-oxobutanoate + H2O [RHEA:24809]
  (2R,3R)-2,3-dihydroxy-3-methylpentanoate = (S)-3-methyl-2-oxopentanoate + H2O [RHEA:27694]
Step 4 of 4: branched-chain-amino-acid transaminase (EC 2.6.1.42). Genes: FNH21_01185 (A0A7X1NME6)
  L-isoleucine + 2-oxoglutarate = (S)-3-methyl-2-oxopentanoate + L-glutamate [RHEA:24801]
  L-leucine + 2-oxoglutarate = 4-methyl-2-oxopentanoate + L-glutamate [RHEA:18321]
  L-valine + 2-oxoglutarate = 3-methyl-2-oxobutanoate + L-glutamate [RHEA:24813]

Pathway: L-isoleucine biosynthesis (amino-acid biosynthesis) in Arthrobacter bussei.
